RNA polymerase - Pteropus vampyrus (large flying fox)
KEGG pathway pvp03020
Organism: Pteropus vampyrus (large flying fox) (Eukaryotes > Animals > Mammals > Chiroptera)
Derived from the reference map by orthology, which does not show that the pathway is active here.
Class: Genetic Information Processing > Transcription

Genes
* POLR1A (105298534): DNA-directed RNA polymerase I subunit RPA1 [K02999; EC 2.7.7.6]
* POLR1H (105308161): DNA-directed RNA polymerase I subunit RPA12 [K03000]
* POLR1B (105303977): DNA-directed RNA polymerase I subunit RPA2 isoform X1 [K03002; EC 2.7.7.6]
* POLR1F (105293866): DNA-directed RNA polymerase I subunit RPA43 [K03004]
* POLR1E (105296228): DNA-directed RNA polymerase I subunit RPA49 [K03005]
* POLR2A (105291214): DNA-directed RNA polymerase II subunit RPB1 [K03006; EC 2.7.7.6]
* POLR2L (105305985): DNA-directed RNA polymerases I, II, and III subunit RPABC5 [K03007]
* POLR2J (105299706): DNA-directed RNA polymerase II subunit RPB11-a [K03008]
* POLR2K (105302901): DNA-directed RNA polymerases I, II, and III subunit RPABC4 [K03009]
* POLR2B (105293755): DNA-directed RNA polymerase II subunit RPB2 [K03010; EC 2.7.7.6]
* POLR2C (105292024): DNA-directed RNA polymerase II subunit RPB3 [K03011]
* POLR2D (105294452): DNA-directed RNA polymerase II subunit RPB4 [K03012]
* POLR2E (105302240): DNA-directed RNA polymerases I, II, and III subunit RPABC1 isoform X1 [K03013]
* POLR2F (105288316): DNA-directed RNA polymerases I, II, and III subunit RPABC2 isoform X1 [K03014]
* POLR2G (105297813): DNA-directed RNA polymerase II subunit RPB7 [K03015]
* POLR2H (105306947): DNA-directed RNA polymerases I, II, and III subunit RPABC3 [K03016]
* POLR2I (105306673): DNA-directed RNA polymerase II subunit RPB9 [K03017]
* POLR3A (105288969): DNA-directed RNA polymerase III subunit RPC1 [K03018; EC 2.7.7.6]
* POLR3K (105303237): DNA-directed RNA polymerase III subunit RPC10 [K03019]
* 105292102: DNA-directed RNA polymerases I and III subunit RPAC2 [K03020]
* POLR3B (105310910): DNA-directed RNA polymerase III subunit RPC2 isoform X1 [K03021; EC 2.7.7.6]
* POLR3H (105298042): DNA-directed RNA polymerase III subunit RPC8 isoform X1 [K03022]
* POLR3C (105296139): DNA-directed RNA polymerase III subunit RPC3 isoform X1 [K03023]
* POLR3GL (105296095): DNA-directed RNA polymerase III subunit RPC7-like isoform X3 [K03024]
* POLR3G (105304013): DNA-directed RNA polymerase III subunit RPC7 isoform X1 [K03024]
* POLR3F (105299073): DNA-directed RNA polymerase III subunit RPC6 [K03025]
* POLR3D (105296536): DNA-directed RNA polymerase III subunit RPC4 [K03026]
* POLR1C (105288483): DNA-directed RNA polymerases I and III subunit RPAC1 [K03027]
* POLR3E (105301671): DNA-directed RNA polymerase III subunit RPC5 [K14721]
* CRCP (105296729): DNA-directed RNA polymerase III subunit RPC9 [K25304]
* POLR1G (105297345): DNA-directed RNA polymerase I subunit RPA34 [K25436]
